One subsystem of Gut microbiome atlas model msp_1096, a genome-scale metabolic model of unclassified Oscillospiraceae (metagenomic species pangenome msp_1096): 7 reactions.
The model file names no subsystems; reactions are grouped by the subsystem or pathway that their identifiers have in BiGG, VMH, KEGG or MetaCyc, so a group may be only a fragment of its pathway.

1. UTP:alpha-D-glucose-1-phosphate uridylyltransferase, EC 2.7.7.9
   UTP + Glucose-1-phosphate ⇌ PPi + UDP-glucose  (cytosol)

2. ATP:D-ribulose 5-phosphotransferase, EC 2.7.1.16, 2.7.1.47
   ATP + D-Ribulose → ADP + D-Ribulose5-phosphate  (cytosol)

3. 2-Dehydro-3-deoxy-D-gluconate:NAD+ 5-oxidoreductase, EC 1.1.1.125, 1.1.1.127
   NADH + H+ + 2,5-Diketo-3-deoxy-D-gluconate → NAD + 2-keto-3-deoxygluconate  (cytosol)

4. ATP:D-xylulose 5-phosphotransferase, EC 2.7.1.17
   ATP + D-Lyxulose → ADP + D-Xylulose5-phosphate  (cytosol)

5. ATP:L-ribulose 5-phosphotransferase, EC 2.7.1.16
   ATP + L-Ribulose → ADP + L-ribulose-5-phosphate  (cytosol)

6. D-mannonate hydro-lyase, EC 4.2.1.8
   D-Mannonate → H2O + 2-keto-3-deoxygluconate  (cytosol)

7. beta-D-Glucuronoside glucuronosohydrolase, EC 3.2.1.31
   H2O + Glucuronide → Alcohol + Glucuronate  (cytosol)

Subsystem: Pentose and glucuronate interconversions